One subsystem of EMBL GEMs Leifsonia rubra CMS 76R, a genome-scale metabolic model of Leifsonia rubra CMS 76R: 3 reactions and 3 genes.
The model file names no subsystems; reactions are grouped by the subsystem or pathway that their identifiers have in BiGG, VMH, KEGG or MetaCyc, so a group may be only a fragment of its pathway.

1. Glycine C acetyltransferase  irreversible, EC 2.3.1.37
   L-2-Amino-3-oxobutanoate + CoA → Acetyl-CoA + Glycine  (cytosol)
   Genes: WP_021808419.1

2. HSDx, EC 1.1.1.3
   L-Homoserine + NAD+ ⇌ L-Aspartate 4-semialdehyde + H+ + NADH  (cytosol)
   Genes: WP_021809848.1

3. Threonine aldolase, EC 4.1.2.5
   L-Threonine → Acetaldehyde + Glycine  (cytosol)
   Genes: WP_021808424.1

Subsystem: Glycine, serine, alanine, and threonine metabolism